A KEGG organism pathway
Organism: Papilio xuthus (Asian swallowtail) (Eukaryotes > Animals > Insects > Lepidoptera)
Genes are placed on KEGG's reference pathway by orthology. The organism may not use every step.

Interactions and regulation (reference wiring, genes placed by orthology)
fj inhibits ds.
ds binds ft.
ft indirectly inhibits dachs.
ft activates ex.
dachs inhibits wts.
wts inhibits yki by phosphorylation.
ex binds Mer.
ex activates hpo.
Mer binds kibra.
Mer activates sav.
kibra activates sav.
hpo activates wts and mats by phosphorylation.
ed binds ed.
ed binds A1/106118913 [ACTB_G1]/106118914 [ACTB_G1].
A1/106118913 [ACTB_G1]/106118914 [ACTB_G1] indirectly inhibits wts.
dco activates ft by phosphorylation.
lft activates ft.
l(2)gl inhibits aPKC.
wgn indirectly activates bsk.
bsk indirectly inhibits wts.
Gug binds ft.
app indirectly activates dachs.
fj activates ft.
The complex of yki + scalloped induces expression of Cyce, Myc, ex, kibra, fj, crb, dally, 106127645 [WNT1], vn and 106114015 [KRN].
crb binds crb.
crb activates ex.
jub inhibits sav and wts.
l(2)gl indirectly inhibits yki.
The complex of hth + yki induces expression of Myc.

Genes
lft (106124631): LIX1-like protein [K16673]
fj (106124742): protein four-jointed [K16674]
ds (106125783): protein dachsous [K16507]
ft (106125308): cadherin-related tumor suppressor [K16669]
dco (106118979): casein kinase I isoform epsilon-like isoform X1 [K08960; EC 2.7.11.1]
Gug (106119655): arginine-glutamic acid dipeptide repeats protein [K05628]
app (106125326): palmitoyltransferase ZDHHC18 [K16675; EC 2.3.1.225]
106114226: thyroid receptor-interacting protein 6-like [K16676]
106121933: lipoma-preferred partner homolog [K16676]
dachs (106120944): myosin IA heavy chain [K16677]
l(2)gl (106119064): lethal(2) giant larvae protein isoform X1 [K06094]
aPKC (106126756): atypical protein kinase C isoform X1 [K06069; EC 2.7.11.13]
mts (106126792): serine/threonine-protein phosphatase 2A catalytic subunit beta isoform isoform X1 [K04382; EC 3.1.3.16]
106116389: serine/threonine-protein phosphatase PP2A 65 kDa regulatory subunit [K03456]
tws (106116426): serine/threonine-protein phosphatase 2A 55 kDa regulatory subunit B alpha isoform isoform X1 [K04354]
wgn (106123484): uncharacterized protein LOC106123484 isoform X1 [K16679]
bsk (106125616): stress-activated protein kinase JNK isoform X1 [K04440; EC 2.7.11.24]
ed (106126852): hemicentin-2 [K16680]
A1 (106115748): actin, muscle [K05692]
106118913: actin-5C [K05692]
106118914: actin, cytoplasmic A3a [K05692]
crb (106116936): protein crumbs [K16681]
baz (106127142): partitioning defective 3 homolog isoform X1 [K04237]
par-6 (106120060): partitioning defective 6 homolog beta [K06093]
106113766: MAGUK p55 subfamily member 5-like isoform X1 [K06091]
106115966: uncharacterized protein LOC106115966 isoform X1 [K06095]
Patj (106124854): patj homolog [K06095]
jub (106118185): LIM domain-containing protein jub [K16682]
scrib (106122448): protein lap4-like isoform X1 [K16175]
106116055: disks large homolog 1-like isoform X1 [K12076]
dlg1 (106126574): disks large 1 tumor suppressor protein isoform X1 [K12076]
106126510: disks large homolog 5 [K24050]
ex (106125561): uncharacterized protein LOC106125561 [K16683]
Mer (106118023): radixin [K16684]
kibra (106120731): protein kibra isoform X1 [K16685]
hpo (106124660): serine/threonine-protein kinase 3 [K04412]
sav (106120119): scaffold protein salvador [K16686]
wts (106122508): serine/threonine-protein kinase Warts [K08791; EC 2.7.11.1]
mats (106117915): MOB kinase activator-like 1 isoform X1 [K06685]
yki (106124606): transcriptional coactivator YAP1 isoform X1 [K16687]
14-3-3zeta (106124276): 14-3-3 protein zeta isoform X1 [K16197]
14-3-3epsilon (106117820): 14-3-3 protein epsilon [K06630]
Mad (106126323): protein mothers against dpp [K04676]
scalloped (106123453): transcriptional enhancer factor TEF-3 isoform X1 [K09448]
hth (106120114): homeobox protein homothorax isoform X1 [K16672]
Cyce (106124925): G1/S-specific cyclin-E-like [K06626]
Myc (106121250): myc proto-oncogene protein [K04377]
dally (106116903): glypican-5 [K02306]
106127645: protein Wnt-1 [K03209]
vn (106125513): protein vein isoform X1 [K16690]
106114015: uncharacterized protein LOC106114015 [K16691]

This pathway is Hippo signaling pathway - fly - Papilio xuthus (Asian swallowtail).
KEGG pathway pxu04391
Class: Environmental Information Processing > Signal transduction
